Purine biosynthesis in Lawsonella clevelandensis X1698

Genome GCF_001281505.1 (Actinomycetota); 18 of 20 orthologous groups present.

- PurF, Glutamine phosphoribosylpyrophosphate amidotransferase (COG0034; EC 2.4.2.14): AL705_RS06095 (WP_053962257.1, 520 aa)
  5-phospho-beta-D-ribosylamine + L-glutamate + diphosphate = 5-phospho-alpha-D-ribose 1-diphosphate + L-glutamine + H2O
- PurD, Phosphoribosylamine-glycine ligase (COG0151; EC 6.3.4.13): AL705_RS06045 (WP_053962249.1, 441 aa)
  5-phospho-beta-D-ribosylamine + glycine + ATP = N(1)-(5-phospho-beta-D-ribosyl)glycinamide + ADP + phosphate + H(+)
- PurN, Folate-dependent phosphoribosylglycinamide formyltransferase (COG0299; EC 2.1.2.2): AL705_RS02265 (WP_237023751.1, 205 aa)
  N(1)-(5-phospho-beta-D-ribosyl)glycinamide + (6R)-10-formyltetrahydrofolate = N(2)-formyl-N(1)-(5-phospho-beta-D-ribosyl)glycinamide + (6S)-5,6,7,8-tetrahydrofolate + H(+)
- PurT, Formate-dependent phosphoribosylglycinamide formyltransferase (COG0027; EC 2.1.2.-): AL705_RS05550 (WP_053962172.1, 405 aa)
- PurU, Formyltetrahydrofolate hydrolase (COG0788; EC 3.5.1.10): AL705_RS03360 (WP_053961802.1, 301 aa)
  (6R)-10-formyltetrahydrofolate + H2O = (6S)-5,6,7,8-tetrahydrofolate + formate + H(+)
- PurL1, Phosphoribosylformylglycinamidine (FGAM) synthase, synthetase domain (COG0046; EC 6.3.5.3): AL705_RS06085 (WP_053962256.1, 766 aa)
  N(2)-formyl-N(1)-(5-phospho-beta-D-ribosyl)glycinamide + L-glutamine + ATP + H2O = 2-formamido-N(1)-(5-O-phospho-beta-D-ribosyl)acetamidine + L-glutamate + ADP + phosphate + H(+)
- PurL2, Phosphoribosylformylglycinamidine (FGAM) synthase, glutamine amidotransferase domain (COG0047; EC 6.3.5.3): AL705_RS06080 (WP_053962255.1, 225 aa)
  N(2)-formyl-N(1)-(5-phospho-beta-D-ribosyl)glycinamide + L-glutamine + ATP + H2O = 2-formamido-N(1)-(5-O-phospho-beta-D-ribosyl)acetamidine + L-glutamate + ADP + phosphate + H(+)
- PurS, Phosphoribosylformylglycinamidine (FGAM) synthase, PurS subunit (COG1828; EC 6.3.5.3): AL705_RS06075 (WP_053962254.1, 82 aa)
  N(2)-formyl-N(1)-(5-phospho-beta-D-ribosyl)glycinamide + L-glutamine + ATP + H2O = 2-formamido-N(1)-(5-O-phospho-beta-D-ribosyl)acetamidine + L-glutamate + ADP + phosphate + H(+)
- PurM, Phosphoribosylaminoimidazole (AIR) synthetase (COG0150; EC 6.3.3.1): AL705_RS06100 (WP_053962258.1, 359 aa)
  2-formamido-N(1)-(5-O-phospho-beta-D-ribosyl)acetamidine + ATP = 5-amino-1-(5-phospho-beta-D-ribosyl)imidazole + ADP + phosphate + H(+)
- PurK, Phosphoribosylaminoimidazole carboxylase (NCAIR synthetase) (COG0026; EC 6.3.4.18): AL705_RS06350 (WP_082345494.1, 421 aa)
  5-amino-1-(5-phospho-beta-D-ribosyl)imidazole + hydrogencarbonate + ATP = 5-carboxyamino-1-(5-phospho-D-ribosyl)imidazole + ADP + phosphate + 2 H(+)
- PurE, Phosphoribosylcarboxyaminoimidazole (NCAIR) mutase (COG0041; EC 5.4.99.18): AL705_RS06355 (WP_053962298.1, 170 aa)
  5-carboxyamino-1-(5-phospho-D-ribosyl)imidazole + H(+) = 5-amino-1-(5-phospho-D-ribosyl)imidazole-4-carboxylate
- PurC, Phosphoribosylaminoimidazole-succinocarboxamide (SAICAR) synthase (COG0152; EC 6.3.2.6): AL705_RS06065 (WP_053962252.1, 297 aa)
  5-amino-1-(5-phospho-D-ribosyl)imidazole-4-carboxylate + L-aspartate + ATP = (2S)-2-[5-amino-1-(5-phospho-beta-D-ribosyl)imidazole-4-carboxamido]succinate + ADP + phosphate + 2 H(+)
- PurB, Adenylosuccinate lyase (COG0015; EC 4.3.2.2): AL705_RS06060 (WP_096334772.1, 481 aa)
  (1) N(6)-(1,2-dicarboxyethyl)-AMP = fumarate + AMP. (2) (2S)-2-[5-amino-1-(5-phospho-beta-D-ribosyl)imidazole-4-carboxamido]succinate = 5-amino-1-(5-phospho-beta-D-ribosyl)imidazole-4-carboxamide + fumarate
- PurH, Phosphoribosylaminoimidazolecarboxamide formyltransferase (AICAR transformylase) (COG0138; EC 2.1.2.3): AL705_RS02260 (WP_053961630.1, 530 aa)
  (6R)-10-formyltetrahydrofolate + 5-amino-1-(5-phospho-beta-D-ribosyl)imidazole-4-carboxamide = 5-formamido-1-(5-phospho-D-ribosyl)imidazole-4-carboxamide + (6S)-5,6,7,8-tetrahydrofolate
- PurA, Adenylosuccinate synthase (COG0104; EC 6.3.4.4): AL705_RS05530 (WP_053962168.1, 433 aa)
  IMP + L-aspartate + GTP = N(6)-(1,2-dicarboxyethyl)-AMP + GDP + phosphate + 2 H(+)
- GuaB, IMP dehydrogenase/GMP reductase (COG0516; EC 1.1.1.205): AL705_RS02570 (WP_053961673.1, 386 aa), AL705_RS02575 (WP_053961674.1, 510 aa)
  IMP + NAD(+) + H2O = XMP + NADH + H(+)
- GuaA1, GMP synthase, glutamine amidotransferase domain (COG0518; EC 6.3.5.2): AL705_RS02565 (WP_053961672.1, 527 aa)
  XMP + L-glutamine + ATP + H2O = GMP + L-glutamate + AMP + diphosphate + 2 H(+)
- GuaA2, GMP synthase, PP-ATPase domain/subunit (COG0519; EC 6.3.5.2): AL705_RS02565 (WP_053961672.1, 527 aa)
  XMP + L-glutamine + ATP + H2O = GMP + L-glutamate + AMP + diphosphate + 2 H(+)
Not found in this genome: PurP (COG1759), PurO (COG3363)
